Organism: Lodderomyces elongisporus NRRL YB-4239. Proteins placed by automatic annotation (unreviewed entries).

Member: glycogen(starch) synthase (EC 2.4.1.11). Genes: LELG_00490 (A5DT04)
  [(1->4)-alpha-D-glucosyl](n) + UDP-alpha-D-glucose = [(1->4)-alpha-D-glucosyl](n+1) + UDP + H(+) [RHEA:18549]
Other members. Genes: LELG_04974 (A5E5T5)

Pathway: glycogen biosynthesis (glycan biosynthesis) in Lodderomyces elongisporus NRRL YB-4239.
